Polyamine metabolism > polyamine conjugation > polyamine N-acetyltransferase (NATA)
Zostera marina, MapMan bin assignment (PLAZA 5.0)

Identifier: 8.4.3
Parent bin: Polyamine metabolism > polyamine conjugation

Genes assigned to this bin (1):
- Zosma01g07900
